Organism: Lasiodiplodia theobromae. Proteins placed by automatic annotation (unreviewed entries).

Sub-pathway: L-cysteine from L-homocysteine and L-serine
Step 1 of 2: cystathionine beta-synthase (EC 4.2.1.22). Genes: CYS4 (DBV05_g4495, A0A5N5DIE1)
  L-homocysteine + L-serine = L,L-cystathionine + H2O [RHEA:10112]

Pathway: L-cysteine biosynthesis (amino-acid biosynthesis) in Lasiodiplodia theobromae.
